DTDP-L-rhamnose biosynthesis in Pseudooceanicola nitratireducens

Class: Carbohydrate biosynthesis. Proteins placed by automatic annotation (unreviewed entries).

Member: dTDP-4-dehydrorhamnose 3,5-epimerase (EC 5.1.3.13). Genes: SAMN05421762_3875 (A0A1I1R167)
  dTDP-4-dehydro-6-deoxy-alpha-D-glucose = dTDP-4-dehydro-beta-L-rhamnose [RHEA:16969]
Member: dTDP-4-dehydrorhamnose reductase (EC 1.1.1.133). Genes: SAMN05421762_3878 (A0A1I1R1M7)
  dTDP-beta-L-rhamnose + NADP(+) = dTDP-4-dehydro-beta-L-rhamnose + NADPH + H(+) [RHEA:21796]
